Glycerophospholipid metabolism in Mycobacterium vicinigordonae

Class: Membrane lipid metabolism. Proteins placed by automatic annotation (unreviewed entries).

Member: glycerol-3-phosphate dehydrogenase [NAD(P)(+)] (EC 1.1.1.94); glycerol-3-phosphate dehydrogenase (NAD(+)) (EC 1.1.1.8). Genes: gpsA (H0P51_09500, A0A7D6E1T1), gpsA (H0P51_04555, A0A7D6E706)
  sn-glycerol 3-phosphate + NAD(+) = dihydroxyacetone phosphate + NADH + H(+) [RHEA:11092]
  sn-glycerol 3-phosphate + NADP(+) = dihydroxyacetone phosphate + NADPH + H(+) [RHEA:11096]
